Organism: Chelonia mydas. Proteins placed by automatic annotation (unreviewed entries).

Other members. Genes: UY3_10831 (M7B4I0)

Pathway: polyunsaturated fatty acid biosynthesis (lipid metabolism) in Chelonia mydas.
